Heme O biosynthesis in Alkalicaulis satelles

Class: Porphyrin-containing compound metabolism. Proteins placed by automatic annotation (unreviewed entries).

Sub-pathway: heme O from protoheme
Step 1 of 1: heme o synthase (EC 2.5.1.141). Genes: ctaB (F1654_12020, A0A5M6ZAM2)
  heme b + (2E,6E)-farnesyl diphosphate + H2O = Fe(II)-heme o + diphosphate [RHEA:28070]
